Glycolysis / Gluconeogenesis - Drosophila simulans
KEGG pathway dsi00010
Organism: Drosophila simulans (Eukaryotes > Animals > Insects > Diptera)
Derived from the reference map by orthology, which does not show that the pathway is active here.
Class: Metabolism > Carbohydrate metabolism

[Glycolysis (Embden-Meyerhof pathway), glucose => pyruvate (module M00001, complete in this genome)]
1. alpha-D-Glucose => alpha-D-Glucose 6-phosphate. ATP + alpha-D-Glucose <=> ADP + alpha-D-Glucose 6-phosphate (R01786, EC 2.7.1.1). Catalysed by hexokinase: Dsim_GD24777 (Dsimw501_GD24777), Dsim_GD25630 (Dsimw501_GD25630), Dsim_Hex-t1 (Dsimw501_GD21281), Dsim_Hex-t2 (Dsimw501_GD21282). Alternatively: alpha-D-Glucose + ADP <=> alpha-D-Glucose 6-phosphate + AMP (R09085, EC 2.7.1.147). Catalysed by ADP-dependent glucokinase: Dsim_GD14473 (Dsimw501_GD14473).
2. alpha-D-Glucose 6-phosphate <=> D-Fructose 6-phosphate (R13199, EC 5.3.1.9). Catalysed by glucose-6-phosphate isomerase: Dsim_GD28862 (Dsimw501_GD28862).
3. D-Fructose 6-phosphate => D-Fructose 1,6-bisphosphate. ATP + D-Fructose 6-phosphate <=> ADP + D-Fructose 1,6-bisphosphate (R00756, EC 2.7.1.11). Catalysed by 6-phosphofructokinase 1: Dsim_GD10715 (Dsimw501_GD10715).
4. D-Fructose 1,6-bisphosphate <=> Glycerone phosphate + D-Glyceraldehyde 3-phosphate (R01068, EC 4.1.2.13). Catalysed by fructose-bisphosphate aldolase, class I: Dsim_GD18141 (Dsimw501_GD18141), Dsim_GD21278 (Dsimw501_GD21278).
5. Glycerone phosphate <=> D-Glyceraldehyde 3-phosphate. D-Glyceraldehyde 3-phosphate <=> Glycerone phosphate (R01015, EC 5.3.1.1). Catalysed by triosephosphate isomerase (TIM): Dsim_Tpi (Dsimw501_GD17322).
6. D-Glyceraldehyde 3-phosphate <=> 3-Phospho-D-glyceroyl phosphate. D-Glyceraldehyde 3-phosphate + Orthophosphate + NAD+ <=> 3-Phospho-D-glyceroyl phosphate + NADH + H+ (R01061, EC 1.2.1.12). Catalysed by glyceraldehyde 3-phosphate dehydrogenase (phosphorylating): Dsim_GD25506 (Dsimw501_GD25506), Dsim_GD17248 (Dsimw501_GD17248), Dsim_GD10219 (Dsimw501_GD10219).
7. 3-Phospho-D-glyceroyl phosphate <=> 3-Phospho-D-glycerate. ATP + 3-Phospho-D-glycerate <=> ADP + 3-Phospho-D-glyceroyl phosphate (R01512, EC 2.7.2.3). Catalysed by phosphoglycerate kinase: Dsim_GD22810 (Dsimw501_GD22810), Dsim_GD22811 (Dsimw501_GD22811).
8. 3-Phospho-D-glycerate <=> 2-Phospho-D-glycerate. 2-Phospho-D-glycerate <=> 3-Phospho-D-glycerate (R01518, EC 5.4.2.11). Catalysed by 2,3-bisphosphoglycerate-dependent phosphoglycerate mutase: Dsim_GD20588 (Dsimw501_GD20588), Dsim_GD29597 (Dsimw501_GD29597), Dsim_GD20944 (Dsimw501_GD20944).
9. 2-Phospho-D-glycerate <=> Phosphoenolpyruvate. 2-Phospho-D-glycerate <=> Phosphoenolpyruvate + H2O (R00658, EC 4.2.1.11). Catalysed by enolase 1/2/3: Dsim_GD22899 (Dsimw501_GD22899).
10. Phosphoenolpyruvate => Pyruvate. ATP + Pyruvate <=> ADP + Phosphoenolpyruvate (R00200, EC 2.7.1.40). Catalysed by pyruvate kinase: Dsim_GD23184 (Dsimw501_GD23184), Dsim_GD20939 (Dsimw501_GD20939), Dsim_GD20940 (Dsimw501_GD20940), Dsim_GD27201 (Dsimw501_GD27201), Dsim_GD12403 (Dsimw501_GD12403), Dsim_GD14986 (Dsimw501_GD14986).

[Gluconeogenesis, oxaloacetate => fructose-6P (module M00003, complete in this genome)]
1. Oxaloacetate => Phosphoenolpyruvate. GTP + Oxaloacetate <=> GDP + Phosphoenolpyruvate + CO2 (R00431, EC 4.1.1.32). Catalysed by phosphoenolpyruvate carboxykinase (GTP): Dsim_GD11391 (Dsimw501_GD11391), Dsim_GD11392 (Dsimw501_GD11392). Alternatively: ITP + Oxaloacetate <=> IDP + Phosphoenolpyruvate + CO2 (R00726, EC 4.1.1.32). Catalysed by phosphoenolpyruvate carboxykinase (GTP): Dsim_GD11391, Dsim_GD11392.
2. Phosphoenolpyruvate <=> 2-Phospho-D-glycerate. Reaction R00658 (Dsim_GD22899), as in step 9 of module M00001.
3. 2-Phospho-D-glycerate <=> 3-Phospho-D-glycerate. Reaction R01518 (Dsim_GD20588, Dsim_GD29597, Dsim_GD20944), as in step 8 of module M00001.
4. 3-Phospho-D-glycerate <=> 3-Phospho-D-glyceroyl phosphate. Reaction R01512 (Dsim_GD22810, Dsim_GD22811), as in step 7 of module M00001.
5. 3-Phospho-D-glyceroyl phosphate <=> D-Glyceraldehyde 3-phosphate. Reaction R01061 (Dsim_GD25506, Dsim_GD17248, Dsim_GD10219), as in step 6 of module M00001.
6. D-Glyceraldehyde 3-phosphate <=> Glycerone phosphate. Reaction R01015 (Dsim_Tpi), as in step 5 of module M00001.
7. Glycerone phosphate + D-Glyceraldehyde 3-phosphate <=> D-Fructose 1,6-bisphosphate. Reaction R01068 (Dsim_GD18141, Dsim_GD21278), as in step 4 of module M00001.
8. D-Fructose 1,6-bisphosphate => D-Fructose 6-phosphate. D-Fructose 1,6-bisphosphate + H2O <=> D-Fructose 6-phosphate + Orthophosphate (R00762, EC 3.1.3.11). Catalysed by fructose-1,6-bisphosphatase I: Dsim_GD21735 (Dsimw501_GD21735).

[Pyruvate oxidation, pyruvate => acetyl-CoA (module M00307, complete in this genome)]
1. Pyruvate + Thiamin diphosphate => 2-(alpha-Hydroxyethyl)thiamine diphosphate. Pyruvate + Thiamin diphosphate <=> 2-(alpha-Hydroxyethyl)thiamine diphosphate + CO2 (R00014, EC 1.2.4.1). Catalysed by pyruvate dehydrogenase E1 component subunit alpha: Dsim_GD16702 (Dsimw501_GD16702), Dsim_GD16703 (Dsimw501_GD16703); pyruvate dehydrogenase E1 component subunit beta: Dsim_GD21413 (Dsimw501_GD21413).
2. 2-(alpha-Hydroxyethyl)thiamine diphosphate + Enzyme N6-(lipoyl)lysine <=> [Dihydrolipoyllysine-residue acetyltransferase] S-acetyldihydrolipoyllysine + Thiamin diphosphate (R03270, EC 1.2.4.1). Catalysed by pyruvate dehydrogenase E1 component subunit alpha: Dsim_GD16702, Dsim_GD16703; pyruvate dehydrogenase E1 component subunit beta: Dsim_GD21413.
3. [Dihydrolipoyllysine-residue acetyltransferase] S-acetyldihydrolipoyllysine <=> Acetyl-CoA + Enzyme N6-(dihydrolipoyl)lysine. Acetyl-CoA + Enzyme N6-(dihydrolipoyl)lysine <=> CoA + [Dihydrolipoyllysine-residue acetyltransferase] S-acetyldihydrolipoyllysine (R02569, EC 2.3.1.12). Catalysed by pyruvate dehydrogenase E2 component (dihydrolipoyllysine-residue acetyltransferase): Dsim_GD23472 (Dsimw501_GD23472).
  Alternative to steps 1-3: Pyruvate => Acetyl-CoA. Pyruvate + CoA + NAD+ <=> Acetyl-CoA + CO2 + NADH + H+ (R00209, EC 1.2.1.104). Catalysed by pyruvate dehydrogenase E1 component subunit alpha: Dsim_GD16702, Dsim_GD16703; pyruvate dehydrogenase E1 component subunit beta: Dsim_GD21413; dihydrolipoyl dehydrogenase: Dsim_GD14729 (Dsimw501_GD14729); pyruvate dehydrogenase E2 component (dihydrolipoyllysine-residue acetyltransferase): Dsim_GD23472.
4. Enzyme N6-(dihydrolipoyl)lysine <=> Enzyme N6-(lipoyl)lysine. Enzyme N6-(dihydrolipoyl)lysine + NAD+ <=> Enzyme N6-(lipoyl)lysine + NADH + H+ (R07618, EC 1.8.1.4). Catalysed by dihydrolipoyl dehydrogenase: Dsim_GD14729.

[Further reactions]
  alpha-D-Glucose <=> beta-D-Glucose (R01602, EC 5.1.3.3). Catalysed by aldose 1-epimerase: Dsim_GD23786 (Dsimw501_GD23786), Dsim_GD15872 (Dsimw501_GD15872), Dsim_GD14982 (Dsimw501_GD14982), Dsim_GD14983 (Dsimw501_GD14983), Dsim_GD13155 (Dsimw501_GD13155).
  beta-D-Glucose => beta-D-Glucose 6-phosphate. ATP + beta-D-Glucose <=> ADP + beta-D-Glucose 6-phosphate (R01600, EC 2.7.1.1). Catalysed by hexokinase: Dsim_GD24777, Dsim_GD25630, Dsim_Hex-t1, Dsim_Hex-t2.
  beta-D-Glucose <=> beta-D-Glucose 6-phosphate. beta-D-Glucose + ADP <=> beta-D-Glucose 6-phosphate + AMP (R09086, EC 2.7.1.147). Catalysed by ADP-dependent glucokinase: Dsim_GD14473.
  alpha-D-Glucose 6-phosphate => alpha-D-Glucose. alpha-D-Glucose 6-phosphate + H2O <=> alpha-D-Glucose + Orthophosphate (R01788, EC 3.1.3.9). Catalysed by glucose-6-phosphatase: Dsim_GD22801 (Dsimw501_GD22801).
  alpha-D-Glucose 6-phosphate <=> beta-D-Glucose 6-phosphate (R02739, EC 5.1.3.15, 5.3.1.9). Catalysed by glucose-6-phosphate 1-epimerase: Dsim_GD22046 (Dsimw501_GD22046); glucose-6-phosphate isomerase: Dsim_GD28862.
  alpha-D-Glucose 6-phosphate <=> beta-D-Fructose 6-phosphate (R02740, EC 5.3.1.9). Catalysed by glucose-6-phosphate isomerase: Dsim_GD28862.
  2,3-Bisphospho-D-glycerate => 2-Phospho-D-glycerate. 2,3-Bisphospho-D-glycerate + H2O <=> 2-Phospho-D-glycerate + Orthophosphate (R09532, EC 3.1.3.80). Catalysed by multiple inositol-polyphosphate phosphatase / 2,3-bisphosphoglycerate 3-phosphatase: Dsim_GD16214 (Dsimw501_GD16214), Dsim_GD12462 (Dsimw501_GD12462).
  Acetate => Acetyl-CoA. ATP + Acetate + CoA <=> AMP + Diphosphate + Acetyl-CoA (R00235, EC 6.2.1.1). Catalysed by acetyl-CoA synthetase: Dsim_GD12130 (Dsimw501_GD12130).
  Acetaldehyde <=> Acetate. Acetaldehyde + NAD+ + H2O <=> Acetate + NADH + H+ (R00710, EC 1.2.1.3). Catalysed by aldehyde dehydrogenase (NAD+): Dsim_GD23600 (Dsimw501_GD23600), Dsim_GD18107 (Dsimw501_GD18107); aldehyde dehydrogenase family 7 member A1: Dsim_GD12292 (Dsimw501_GD12292).
  Acetaldehyde <=> Acetate. Acetaldehyde + NADP+ + H2O <=> Acetate + NADPH + H+ (R00711, EC 1.2.1.5). Catalysed by aldehyde dehydrogenase (NAD(P)+): Dsim_GD10252 (Dsimw501_GD10252).
  (S)-Lactate <=> Pyruvate. (S)-Lactate + NAD+ <=> Pyruvate + NADH + H+ (R00703, EC 1.1.1.27). Catalysed by L-lactate dehydrogenase: Dsim_GD10977 (Dsimw501_GD10977), Dsim_GD13128 (Dsimw501_GD13128).
  Ethanol <=> Acetaldehyde. Ethanol + NADP+ <=> Acetaldehyde + NADPH + H+ (R00746, EC 1.1.1.2). Catalysed by alcohol dehydrogenase (NADP+): Dsim_GD19441 (Dsimw501_GD19441).
  Ethanol <=> Acetaldehyde. Ethanol + NAD+ <=> Acetaldehyde + NADH + H+ (R00754, EC 1.1.1.1). Catalysed by alcohol dehydrogenase: Dsim_Adh (Dsimw501_GD23968); S-(hydroxymethyl)glutathione dehydrogenase / alcohol dehydrogenase: Dsim_GD20694 (Dsimw501_GD20694).
  D-Glucose 1-phosphate <=> alpha-D-Glucose 6-phosphate (R00959, EC 5.4.2.2). Catalysed by phosphoglucomutase: Dsim_GD10104 (Dsimw501_GD10104), Dsim_GD27676 (Dsimw501_GD27676); phosphoglucomutase / phosphopentomutase: Dsim_GD25655 (Dsimw501_GD25655).

[Modules complete in this genome]
  Glycolysis, core module involving three-carbon compounds (M00002)
  Gluconeogenesis, oxaloacetate => fructose-6P (M00003)
  Glycolysis (Embden-Meyerhof pathway), glucose => pyruvate (M00001)
  Pyruvate oxidation, pyruvate => acetyl-CoA (M00307)
